MapMan bin: RNA biosynthesis > transcriptional regulation > MYB  transcription factor superfamily > transcription factor (MYB)
Species: Setaria viridis
Database: MapMan bin assignment (PLAZA 5.0)
Identifier: 15.5.2.1
Parent bin: RNA biosynthesis > transcriptional regulation > MYB  transcription factor superfamily

Genes assigned to this bin (124):
LOC117837184, LOC117863306, Sevir.2G082000, LOC117842404, LOC117835358, LOC117850499, LOC117847486, LOC117835253, LOC117843230, LOC117861941, LOC117858289, LOC117863183, LOC117858840, LOC117850852, LOC117842842, LOC117845429, LOC117854568, LOC117858789, LOC117863022, LOC117858645, LOC117855393, LOC117862629, LOC117838894, LOC117850274, LOC117845535,
LOC117854418, LOC117845554, LOC140222332, LOC117854067, LOC117833554, LOC117855563, LOC117845149, LOC117855813, LOC117842551, LOC117860122, LOC117865345, LOC117866853, LOC117850056, LOC117837058, LOC117863023, LOC117858623, LOC117866306, LOC117849726, LOC117849701, LOC117849419, LOC117851819, LOC117844865, LOC117865323, LOC117836695, LOC117858300,
LOC117842655, LOC117845820, LOC117842852, LOC117858728, LOC117847464, LOC117847927, LOC117844930, LOC117854508, LOC140222751, LOC117862941, LOC117844629, LOC117855193, LOC117864509, LOC117853020, LOC117850182, LOC117845530, LOC117842915, LOC117838535, LOC117863292, LOC117852643, LOC117855812, LOC117864977, LOC117860454, LOC117836302, LOC117861174,
LOC117852836, LOC117851651, LOC117840126, LOC117836295, LOC117858059, LOC117866518, LOC117854998, LOC117837782, LOC117863197, LOC117842991, LOC117858454, LOC117866828, LOC117851369, LOC117843237, LOC117855362, LOC117844910, LOC117849568, LOC117860150, LOC117838411, LOC117862004, LOC117840318, LOC117847531, LOC117842262, LOC117836615, LOC117856674,
LOC117863825, LOC117864294, LOC117845452, LOC117842590, LOC117847554, LOC117866581, LOC117860156, LOC117856545, LOC117851357, LOC117835927, LOC117859953, LOC117855487, LOC117860419, LOC117839945, LOC117861890, LOC117848072, LOC117863824, LOC117855771, LOC117863263, LOC117859516, LOC117855643, LOC117838758, LOC117860241, LOC117840724
